L-isoleucine biosynthesis in Ketogulonicigenium robustum

Class: Amino-acid biosynthesis. Proteins placed by automatic annotation (unreviewed entries).

Sub-pathway: 2-oxobutanoate from L-threonine
Step 1 of 1: threonine ammonia-lyase (EC 4.3.1.19). Genes: tdcB (BVG79_02338, A0A1W6P2E0)
  L-threonine = 2-oxobutanoate + NH4(+) [RHEA:22108]

Sub-pathway: L-isoleucine from 2-oxobutanoate
Step 1 of 4: acetolactate synthase (EC 2.2.1.6). Genes: ilvH (BVG79_00944, A0A1W6NYG4), ilvB (BVG79_00945, A0A1W6NZ39)
  2 pyruvate + H(+) = (2S)-2-acetolactate + CO2 [RHEA:25249]
Step 2 of 4: ketol-acid reductoisomerase (NADP(+)) (EC 1.1.1.86); ketol-acid reductoisomerase [NAD(P)(+)] (EC 1.1.1.383). Genes: ilvC (BVG79_00773, A0A1W6NY02)
  (2R)-2,3-dihydroxy-3-methylbutanoate + NADP(+) = (2S)-2-acetolactate + NADPH + H(+) [RHEA:22068]
  (2R,3R)-2,3-dihydroxy-3-methylpentanoate + NADP(+) = (S)-2-ethyl-2-hydroxy-3-oxobutanoate + NADPH + H(+) [RHEA:13493]
Step 3 of 4: dihydroxy-acid dehydratase (EC 4.2.1.9). Genes: ilvD (BVG79_00308, A0A1W6NWQ4)
  (2R)-2,3-dihydroxy-3-methylbutanoate = 3-methyl-2-oxobutanoate + H2O [RHEA:24809]
  (2R,3R)-2,3-dihydroxy-3-methylpentanoate = (S)-3-methyl-2-oxopentanoate + H2O [RHEA:27694]
Step 4 of 4: branched-chain-amino-acid transaminase (EC 2.6.1.42). Genes: ilvE (BVG79_02384, A0A1W6P2Q6)
  L-isoleucine + 2-oxoglutarate = (S)-3-methyl-2-oxopentanoate + L-glutamate [RHEA:24801]
  L-valine + 2-oxoglutarate = 3-methyl-2-oxobutanoate + L-glutamate [RHEA:24813]
  L-leucine + 2-oxoglutarate = 4-methyl-2-oxopentanoate + L-glutamate [RHEA:18321]
